Growth and developmental processes

Organism: Erythranthe guttata
Source: Plant Reactome R-MGU-9030769; GO: developmental process (GO:0032502)

Inferred computationally, by protein orthology, from the curated rice pathway; names of forms and residue numbers follow that pathway's proteins.

Contains the pathways:
- Reproductive structure development
- Vegetative structure development

Participating genes (sub-pathways included) (225): Migut.A00106.1, Migut.A00336.1, Migut.A00403.1, Migut.A00578.1, Migut.A00902.1, Migut.A00904.1, Migut.B00024.1, Migut.B00084.1, Migut.B00305.1, Migut.B00374.1, Migut.B00621.1, Migut.B00688.1, Migut.B00723.1, Migut.B01410.1, Migut.B01668.1, Migut.B01886.1, Migut.B01891.1, Migut.C00380.1, Migut.C00391.1, Migut.C00498.1, Migut.C00535.1, Migut.C00690.1, Migut.C00816.1, Migut.C00832.1, Migut.C00946.1, Migut.C00979.1, Migut.C01074.1, Migut.C01198.1, Migut.C01237.1, Migut.C01284.1, Migut.C01334.1, Migut.D00151.1, Migut.D00373.1, Migut.D00477.1, Migut.D00710.1, Migut.D00738.1, Migut.D00743.1, Migut.D00908.1, Migut.D00936.1, Migut.D00949.1, Migut.D00977.1, Migut.D00989.1, Migut.D01190.1, Migut.D01545.1, Migut.D01622.1, Migut.D01760.1, Migut.D01765.1, Migut.D01842.1, Migut.D02231.1, Migut.D02346.1, Migut.D02349.1, Migut.D02384.1, Migut.D02385.1, Migut.E00037.1, Migut.E00107.1, Migut.E00127.1, Migut.E00254.1, Migut.E00429.1, Migut.E00456.1, Migut.E00489.1, Migut.E00738.1, Migut.E00880.1, Migut.E00881.1, Migut.E01177.1, Migut.E01292.1, Migut.E01334.1, Migut.E01434.1, Migut.E01694.1, Migut.E01748.1, Migut.E01803.1, Migut.E01813.1, Migut.F00019.1, Migut.F00020.1, Migut.F00094.1, Migut.F00206.1, Migut.F00358.1, Migut.F00379.1, Migut.F00821.1, Migut.F00896.1, Migut.F00941.1, Migut.F01162.1, Migut.F01515.1, Migut.F01752.1, Migut.F01796.1, Migut.F01842.1, Migut.F01843.1, Migut.F01982.1, Migut.F02024.1, Migut.F02091.1, Migut.F02093.1, Migut.G00309.1, Migut.G00420.1, Migut.G00560.1, Migut.G00572.1, Migut.G00873.1, Migut.G00883.1, Migut.G00933.1, Migut.G00937.1, Migut.G00940.1, Migut.G00972.1, Migut.G01136.1, Migut.H00192.1, Migut.H00194.1, Migut.H00205.1, Migut.H00298.1, Migut.H00324.1, Migut.H00468.1, Migut.H00566.1, Migut.H00581.1, Migut.H00589.1, Migut.H00673.1, Migut.H00928.1, Migut.H01397.1, Migut.H01398.1, Migut.H01518.1, Migut.H02179.1, Migut.H02246.1, Migut.H02557.1, Migut.I00212.1, Migut.I00215.1, Migut.I00217.1, Migut.I00299.1, Migut.I00364.1, Migut.I00613.1, Migut.I00626.1, Migut.I00669.1, Migut.I00737.1, Migut.I00761.1, Migut.I00893.1, Migut.I00931.1, Migut.I01006.1, Migut.I01053.1, Migut.I01138.1, Migut.J00185.1, Migut.J00188.1, Migut.J00228.1, Migut.J00411.1, Migut.J00534.1, Migut.J00536.1, Migut.J00550.1, Migut.J00562.1, Migut.J00613.1, Migut.J00824.1, Migut.J00834.1, Migut.J00900.1, Migut.J00975.1, Migut.J01508.1, Migut.J01639.1, Migut.J01823.1, Migut.K00051.1, Migut.K00262.1, Migut.K00349.1, Migut.K00432.1, Migut.K00678.1, Migut.K00980.1, Migut.K01302.1, Migut.K01326.1, Migut.K01481.1, Migut.L00137.1, Migut.L00199.1, Migut.L00205.1, Migut.L00208.1, Migut.L00328.1, Migut.L00447.1, Migut.L00909.1, Migut.L00971.1, Migut.L00994.1, Migut.L01244.1, Migut.L01316.1, Migut.L01369.1, Migut.L01527.1, Migut.L01587.1, Migut.L01609.1, Migut.L01657.1, Migut.L01682.1, Migut.L01765.1, Migut.L01914.1, Migut.M00105.1, Migut.M00109.1, Migut.M00521.1, Migut.M00715.1, Migut.M00941.1, Migut.M00986.1, Migut.M01085.1, Migut.M01096.1, Migut.M01216.1, Migut.M01321.1, Migut.M01475.1, Migut.M01862.1, Migut.M01946.1, Migut.M01959.1, Migut.N00041.1, Migut.N00234.1, Migut.N00514.1, Migut.N00665.1, Migut.N00872.1, Migut.N01000.1, Migut.N01284.1, Migut.N01318.1, Migut.N01403.1, Migut.N01654.1, Migut.N01685.1, Migut.N01686.1, Migut.N01915.1, Migut.N02027.1, Migut.N02231.1, Migut.N02411.1, Migut.N02438.1, Migut.N02499.1, Migut.N02592.1, Migut.N02642.1, Migut.N02643.1, Migut.N02706.1, Migut.N02731.1, Migut.N02839.1, Migut.N02951.1, Migut.N03020.1, Migut.N03021.1, Migut.N03147.1, Migut.N03361.1, Migut.O00190.1, Migut.O00478.1, Migut.O00682.1, Migut.O00902.1, Migut.O00906.1